Organism: Leptocoma aspasia. Proteins placed by automatic annotation (unreviewed entries).

Member: deoxyhypusine monooxygenase (EC 1.14.99.29). Genes: Dohh (LEPASP_R06695, A0A7L0VR82)
  [eIF5A protein]-deoxyhypusine + AH2 + O2 = [eIF5A protein]-hypusine + A + H2O [RHEA:14101]

Pathway: eIF5A hypusination (protein modification) in Leptocoma aspasia.
